Organism: Setaria viridis
Source: MapMan bin assignment (PLAZA 5.0)

Genes assigned to this bin (1):
- LOC117839087 (pescadillo homolog)

MapMan bin: Protein biosynthesis > ribosome biogenesis > large ribosomal subunit (LSU) > LSU processome > pre-60S ribosomal subunit nuclear assembly > PES-BOP1-WDR12 (PeBoW) complex > component PES
Identifier: 17.1.2.2.1.10.1
Parent bin: Protein biosynthesis > ribosome biogenesis > large ribosomal subunit (LSU) > LSU processome > pre-60S ribosomal subunit nuclear assembly > PES-BOP1-WDR12 (PeBoW) complex
